MapMan bin: Chromatin organisation > nucleosome remodeling > SWI/SNF chromatin remodeling complexes > BAF-type modules
Species: Zea mays
Database: MapMan bin assignment (MapMan store resource 537)
Identifier: 12.4.1.2
Parent bin: Chromatin organisation > nucleosome remodeling > SWI/SNF chromatin remodeling complexes
Child terms with annotated genes: Chromatin organisation > nucleosome remodeling > SWI/SNF chromatin remodeling complexes > BAF-type modules > component AN3/GIF (1); Chromatin organisation > nucleosome remodeling > SWI/SNF chromatin remodeling complexes > BAF-type modules > component BRD (6); Chromatin organisation > nucleosome remodeling > SWI/SNF chromatin remodeling complexes > BAF-type modules > component BCL7B (2); Chromatin organisation > nucleosome remodeling > SWI/SNF chromatin remodeling complexes > BAF-type modules > component BRIP (3)

Chromatin organisation > nucleosome remodeling > SWI/SNF chromatin remodeling complexes > BAF-type modules > component AN3/GIF (1):
LOC100101544

Chromatin organisation > nucleosome remodeling > SWI/SNF chromatin remodeling complexes > BAF-type modules > component BRD (6):
- LOC100272356 (DNA-binding bromodomain-containing protein)
- LOC100273530 (DNA binding protein)
- LOC100281438 (uncharacterized LOC100281438)
- LOC103631596 (bromodomain-containing protein 4)
- LOC103633143 (bromodomain-containing protein 4)
- LOC103649249 (uncharacterized LOC103649249)

Chromatin organisation > nucleosome remodeling > SWI/SNF chromatin remodeling complexes > BAF-type modules > component BCL7B (2):
LOC100273087, LOC100276726

Chromatin organisation > nucleosome remodeling > SWI/SNF chromatin remodeling complexes > BAF-type modules > component BRIP (3):
- LOC100278266 (uncharacterized LOC100278266)
- LOC103646558 (uncharacterized LOC103646558)
- LOC100276166 (uncharacterized LOC100276166)
